Oxidative phosphorylation - Ipomoea triloba (trilobed morning glory)
KEGG pathway itr00190
Organism: Ipomoea triloba (trilobed morning glory) (Eukaryotes > Plants > Eudicots > Morning-glory family)
Derived from the reference map by orthology, which does not show that the pathway is active here.
Class: Metabolism > Energy metabolism

Reactions:
  Succinate + Quinone => Fumarate + Hydroquinone. Quinone + Succinate <=> Hydroquinone + Fumarate (R02164, EC 1.3.5.1). Catalysed by succinate dehydrogenase (ubiquinone) flavoprotein subunit: 116020961, 116013416; succinate dehydrogenase (ubiquinone) iron-sulfur subunit: 116019546, 116013511, 116013643; succinate dehydrogenase (ubiquinone) cytochrome b560 subunit: 116024573.
  Ubiquinone + NADH + H+ => Ubiquinol + NAD+. Ubiquinone + NADH + H+ + 4 H+ <=> Ubiquinol + NAD+ + 4 H+ (R11945, EC 7.1.1.2). Catalysed by NADH dehydrogenase (ubiquinone) Fe-S protein 1: 115999050; NADH dehydrogenase (ubiquinone) Fe-S protein 7: 116023784; NADH dehydrogenase (ubiquinone) Fe-S protein 8: 116012030; NADH dehydrogenase (ubiquinone) flavoprotein 1: 116027422; NADH dehydrogenase (ubiquinone) flavoprotein 2: 116024623; NAD(P)H-quinone oxidoreductase subunit 1: ndhA (36951225); NAD(P)H-quinone oxidoreductase subunit 2: ndhB (36951202), ndhB (36951239); NAD(P)H-quinone oxidoreductase subunit 3: ndhC (36951156); NAD(P)H-quinone oxidoreductase subunit 4: ndhD (36951220); NAD(P)H-quinone oxidoreductase subunit 4L: ndhE (36951222); NAD(P)H-quinone oxidoreductase subunit 5: ndhF (36951216); NAD(P)H-quinone oxidoreductase subunit 6: ndhG (36951223); NAD(P)H-quinone oxidoreductase subunit H: ndhH (36951215), ndhH (36951226); NAD(P)H-quinone oxidoreductase subunit I: ndhI (36951224); NAD(P)H-quinone oxidoreductase subunit J: ndhJ (36951154); NAD(P)H-quinone oxidoreductase subunit K: ndhK (36951155).
  Ubiquinone + Succinate <=> Ubiquinol + Fumarate (R13223, EC 1.3.5.1). Catalysed by succinate dehydrogenase (ubiquinone) flavoprotein subunit: 116020961, 116013416; succinate dehydrogenase (ubiquinone) iron-sulfur subunit: 116019546, 116013511, 116013643.

Other genes on the map:
  116020967: NADH dehydrogenase [ubiquinone] iron-sulfur protein 4, mitochondrial-like [K03937]
  116011960: NADH dehydrogenase [ubiquinone] iron-sulfur protein 4, mitochondrial-like [K03937]
  116016630: NADH dehydrogenase [ubiquinone] iron-sulfur protein 5-B-like [K03938]
  116024827: NADH dehydrogenase [ubiquinone] iron-sulfur protein 5-B-like [K03938]
  115999131: NADH dehydrogenase [ubiquinone] iron-sulfur protein 6, mitochondrial [K03939]
  116025667: NADH dehydrogenase [ubiquinone] 1 alpha subcomplex subunit 2 [K03946]
  116012295: probable NADH dehydrogenase [ubiquinone] 1 alpha subcomplex subunit 5, mitochondrial [K03949]
  116025167: NADH dehydrogenase [ubiquinone] 1 alpha subcomplex subunit 6 [K03950]
  116026803: NADH dehydrogenase [ubiquinone] 1 alpha subcomplex subunit 8-B-like [K03952]
  116000858: NADH dehydrogenase [ubiquinone] 1 alpha subcomplex subunit 8-B-like [K03952]
  116016951: NADH dehydrogenase [ubiquinone] 1 alpha subcomplex subunit 9, mitochondrial-like [K03953]
  116003725: NADH dehydrogenase [ubiquinone] 1 alpha subcomplex subunit 9, mitochondrial [K03953]
  116020393: uncharacterized protein LOC116020393 [K03955]
  116022230: acyl carrier protein 3, mitochondrial isoform X1 [K03955]
  116007559: acyl carrier protein 2, mitochondrial-like [K03955]
  115996509: acyl carrier protein 2, mitochondrial-like [K03955]
  116015519: acyl carrier protein 1, mitochondrial-like [K03955]
  116028854: acyl carrier protein 1, mitochondrial-like [K03955]
  116018750: probable NADH dehydrogenase [ubiquinone] 1 alpha subcomplex subunit 12 [K11352]
  116015333: NADH dehydrogenase [ubiquinone] 1 alpha subcomplex subunit 13-B-like [K11353]
  116015520: NADH dehydrogenase [ubiquinone] 1 alpha subcomplex subunit 13-B [K11353]
  116004699: NADH dehydrogenase [ubiquinone] 1 beta subcomplex subunit 7 [K03963]
  116007147: NADH dehydrogenase [ubiquinone] 1 beta subcomplex subunit 9 [K03965]
  116021956: NADH dehydrogenase [ubiquinone] 1 beta subcomplex subunit 10-A-like [K03966]
  115996204: NADH dehydrogenase [ubiquinone] 1 beta subcomplex subunit 10-B-like [K03966]
  116031350: external alternative NAD(P)H-ubiquinone oxidoreductase B2, mitochondrial-like isoform X1 [K03885; EC 1.6.5.9]
  115998650: external alternative NAD(P)H-ubiquinone oxidoreductase B2, mitochondrial-like [K03885; EC 1.6.5.9]
  115997411: external alternative NAD(P)H-ubiquinone oxidoreductase B1, mitochondrial-like [K03885; EC 1.6.5.9]
  115996481: internal alternative NAD(P)H-ubiquinone oxidoreductase A1, mitochondrial-like [K03885; EC 1.6.5.9]
  116004766: internal alternative NAD(P)H-ubiquinone oxidoreductase A1, mitochondrial-like [K03885; EC 1.6.5.9]
  116011173: external alternative NAD(P)H-ubiquinone oxidoreductase B4, mitochondrial-like [K03885; EC 1.6.5.9]
  116002826: cytochrome b-c1 complex subunit Rieske-4, mitochondrial-like [K00411; EC 7.1.1.8]
  116027734: cytochrome b-c1 complex subunit Rieske-4, mitochondrial-like [K00411; EC 7.1.1.8]
  116021538: cytochrome c1-2, heme protein, mitochondrial isoform X1 [K00413]
  115995673: cytochrome c1-2, heme protein, mitochondrial-like isoform X1 [K00413]
  116010529: cytochrome c1-2, heme protein, mitochondrial-like [K00413]
  115995861: uncharacterized protein LOC115995861 [K00416]
  116022820: cytochrome b-c1 complex subunit 7 [K00417]
  116010006: cytochrome b-c1 complex subunit 7-2-like [K00417]
  116000168: cytochrome b-c1 complex subunit 7-2-like [K00417]
  116017582: protoheme IX farnesyltransferase, mitochondrial [K02257; EC 2.5.1.141]
  115998593: uncharacterized protein LOC115998593 [K02262]
  116001269: uncharacterized protein LOC116001269 [K02256; EC 7.1.1.9]
  116007904: LOW QUALITY PROTEIN: uncharacterized protein LOC116007904 [K02261]
  116006387: putative cytochrome c oxidase subunit 5b-like [K02265]
  115995561: putative cytochrome c oxidase subunit 5b-like [K02265]
  115998753: cytochrome c oxidase subunit 6a, mitochondrial-like [K02266]
  116014186: cytochrome c oxidase subunit 6a, mitochondrial [K02266]
  116001789: cytochrome c oxidase subunit 6b-2 [K02267]
  116003149: putative cytochrome c oxidase subunit 6b-like isoform X1 [K02267]
  116020711: cytochrome c oxidase subunit 6b-1-like [K02267]
  116021743: cytochrome c oxidase subunit 6b-1-like [K02267]
  116025769: cytochrome c oxidase subunit 6b-2-like [K02267]
  115998042: cytochrome c oxidase assembly protein COX11, mitochondrial [K02258]
  116018879: cytochrome c oxidase assembly protein COX15-like [K02259; EC 1.17.99.9]
  116014061: cytochrome c oxidase assembly protein COX15-like isoform X1 [K02259; EC 1.17.99.9]
  116015108: cytochrome c [K08738]
  116015230: cytochrome c [K08738]
  atpA (36951124): AtpA [K02111; EC 7.1.2.2, 7.2.2.1]
  116015764: LOW QUALITY PROTEIN: uncharacterized protein LOC116015764 [K02111; EC 7.1.2.2, 7.2.2.1]
  atpB (36951160): AtpB [K02112; EC 7.1.2.2, 7.2.2.1]
  116022551: ATP synthase gamma chain, chloroplastic-like [K02115]
  116030017: ATP synthase gamma chain, chloroplastic [K02115]
  116022245: ATP synthase delta chain, chloroplastic [K02113]
  115997562: ATP synthase delta chain, chloroplastic [K02113]
  atpE (36951159): AtpE [K02114]
  atpI (36951127): AtpI [K02108]
  atpF (36951125): AtpF [K02109]
  116007677: ATP synthase subunit b', chloroplastic [K02109]
  atpH (36951126): AtpH [K02110]
  116016713: ATP synthase subunit beta, mitochondrial-like [K02133; EC 7.1.2.2]
  116004591: ATP synthase subunit beta, mitochondrial [K02133; EC 7.1.2.2]
  116000037: ATP synthase subunit beta, mitochondrial-like [K02133; EC 7.1.2.2]
  116023164: ATP synthase subunit gamma, mitochondrial-like [K02136]
  115996326: ATP synthase subunit gamma, mitochondrial [K02136]
  116019852: ATP synthase subunit delta', mitochondrial [K02134]
  115999273: ATP synthase subunit delta', mitochondrial-like [K02134]
  116015303: ATP synthase subunit delta', mitochondrial-like [K02134]
  116030546: ATP synthase subunit O, mitochondrial-like [K02137]
  116017778: ATP synthase subunit O, mitochondrial [K02137]
  116000291: uncharacterized protein LOC116000291 [K02126]
  116006772: ATP synthase subunit d, mitochondrial-like [K02138]
  116025646: ATP synthase subunit d, mitochondrial [K02138]
  116019012: uncharacterized protein LOC116019012 [K02140]
  116011715: uncharacterized protein LOC116011715 [K02140]
  115999948: uncharacterized protein LOC115999948 [K02140]
  116022550: V-type proton ATPase catalytic subunit A-like [K02145; EC 7.1.2.2]
  116010325: V-type proton ATPase catalytic subunit A-like [K02145; EC 7.1.2.2]
  115997213: V-type proton ATPase catalytic subunit A [K02145; EC 7.1.2.2]
  116028748: V-type proton ATPase subunit B 1 [K02147]
  116029960: V-type proton ATPase subunit B 2 [K02147]
  116002191: V-type proton ATPase subunit C-like [K02148]
  116016787: V-type proton ATPase subunit C-like [K02148]
  116030670: V-type proton ATPase subunit D-like [K02149]
  116005098: V-type proton ATPase subunit D [K02149]
  116005542: V-type proton ATPase subunit E-like [K02150]
  115998053: V-type proton ATPase subunit E-like [K02150]
  116026541: V-type proton ATPase subunit E-like [K02150]
  115999735: V-type proton ATPase subunit E-like [K02150]
  116003825: V-type proton ATPase subunit F [K02151]
  116024954: V-type proton ATPase subunit F-like [K02151]
  116018887: V-type proton ATPase subunit G1-like [K02152]
  116023048: V-type proton ATPase subunit G 2-like [K02152]
  116010673: V-type proton ATPase subunit G 1 [K02152]
  116015006: V-type proton ATPase subunit G1-like [K02152]
  116023194: V-type proton ATPase subunit H [K02144]
  116032274: V-type proton ATPase subunit a3-like [K02154]
  116022036: V-type proton ATPase subunit a2-like [K02154]
  116025576: V-type proton ATPase subunit a1-like [K02154]
  116016486: V-type proton ATPase subunit a1-like [K02154]
  116030938: V-type proton ATPase 16 kDa proteolipid subunit-like [K02155]
  116031348: V-type proton ATPase 16 kDa proteolipid subunit-like [K02155]
  116020431: V-type proton ATPase 16 kDa proteolipid subunit-like [K02155]
  116023065: V-type proton ATPase 16 kDa proteolipid subunit-like [K02155]
  116028047: V-type proton ATPase 16 kDa proteolipid subunit [K02155]
  115996809: V-type proton ATPase subunit c''1 [K03661]
  116020642: V-type proton ATPase subunit d2-like [K02146]
  116014232: V-type proton ATPase subunit d2 [K02146]
  116001901: plasma membrane ATPase 4-like [K01535; EC 7.1.2.1]
  116030275: plasma membrane ATPase 1-like [K01535; EC 7.1.2.1]
  116032708: plasma membrane ATPase 4-like [K01535; EC 7.1.2.1]
  116006257: plasma membrane ATPase 4 [K01535; EC 7.1.2.1]
  116022301: plasma membrane ATPase 1 [K01535; EC 7.1.2.1]
  116009563: plasma membrane ATPase 1-like [K01535; EC 7.1.2.1]
  115997287: plasma membrane ATPase 4-like [K01535; EC 7.1.2.1]
  116012698: ATPase 8, plasma membrane-type-like [K01535; EC 7.1.2.1]
  115998929: plasma membrane ATPase 4 [K01535; EC 7.1.2.1]
  116013478: plasma membrane ATPase 4 [K01535; EC 7.1.2.1]
  116031459: soluble inorganic pyrophosphatase 6, chloroplastic [K01507; EC 3.6.1.1]
  116018989: soluble inorganic pyrophosphatase PPA1-like isoform X1 [K01507; EC 3.6.1.1]
  115999448: soluble inorganic pyrophosphatase PPA1-like [K01507; EC 3.6.1.1]
  115999727: soluble inorganic pyrophosphatase PPA1-like [K01507; EC 3.6.1.1]
  116014283: soluble inorganic pyrophosphatase 2-like [K01507; EC 3.6.1.1]
  116027925: soluble inorganic pyrophosphatase PPA1 [K01507; EC 3.6.1.1]
  116028987: soluble inorganic pyrophosphatase 4-like isoform X1 [K01507; EC 3.6.1.1]
  116032197: soluble inorganic pyrophosphatase PPA1-like [K01507; EC 3.6.1.1]

Modules complete in this genome:
  NAD(P)H:quinone oxidoreductase, chloroplasts and cyanobacteria (M00145)
  F-type ATPase, prokaryotes and chloroplasts (M00157)
